# Gpr160
Organism: Rattus norvegicus (translated from human by orthology)
Evidence: text mining, prediction, high-throughput screens or automatic expansion of pathway diagrams; not curated as such by hand
Identifier: Q66H29
Protein name: Probable G protein-coupled receptor 160

Text-mined or predicted regulation:
Transcription factors without a cited paper, each regulates transcription of Gpr160: A0A8I5ZMQ8 [ENCODE-proximal, PAZAR, DoRothEA confidence D]; A0A8I6AEB9, A6JXS1, Adnp, Arid2 [ReMap, DoRothEA confidence D]; A6KC47, Esr1, Ets1, Fos, Foxp1, Gata3, Runx1, Tfap2c [PAZAR, DoRothEA confidence D]; Foxa1, Hnf4a [ARACNe-GTEx, PAZAR, DoRothEA confidence D]; Hnf1b [ARACNe-GTEx, ReMap, DoRothEA confidence C]; Spi1 [ENCODE-proximal]